Gluconeogenesis in Citrobacter arsenatis

Class: Carbohydrate biosynthesis. Proteins placed by automatic annotation (unreviewed entries).

Member: pyruvate, water dikinase (EC 2.7.9.2). Genes: ppsA (E1B03_12015, A0A4P6WJN4)
  pyruvate + ATP + H2O = phosphoenolpyruvate + AMP + phosphate + 2 H(+) [RHEA:11364]
Member: glucose-6-phosphate isomerase (EC 5.3.1.9). Genes: pgi (E1B03_02585, A0A4P6WIW8)
  alpha-D-glucose 6-phosphate = beta-D-fructose 6-phosphate [RHEA:11816]
Member: triose-phosphate isomerase (EC 5.3.1.1). Genes: tpiA (E1B03_01990, A0A4P6WJS7)
  D-glyceraldehyde 3-phosphate = dihydroxyacetone phosphate [RHEA:18585]
Member: phosphoenolpyruvate carboxykinase (ATP) (EC 4.1.1.49). Genes: pckA (E1B03_24495, A0A4P6WWA0)
  oxaloacetate + ATP = phosphoenolpyruvate + ADP + CO2 [RHEA:18617]
